(R)-pantothenate biosynthesis in Blautia obeum A2-162

Class: Cofactor biosynthesis. Proteins placed by automatic annotation (unreviewed entries).

Sub-pathway: (R)-pantoate from 3-methyl-2-oxobutanoate
Step 2 of 2: 2-dehydropantoate 2-reductase (EC 1.1.1.169). Genes: CK5_01820 (D4LW17)
  (R)-pantoate + NADP(+) = 2-dehydropantoate + NADPH + H(+) [RHEA:16233]
